Pentose phosphate pathway in Flavobacterium alvei

Class: Carbohydrate degradation. Proteins placed by automatic annotation (unreviewed entries).

Sub-pathway: D-glyceraldehyde 3-phosphate and beta-D-fructose 6-phosphate from D-ribose 5-phosphate and D-xylulose 5-phosphate (non-oxidative stage)
Step 2 of 3: transaldolase (EC 2.2.1.2). Genes: fsa (C3L50_13835, A0A2S5A4Y3), fsa (C3L50_02105, A0A2S5AFK3)
  D-sedoheptulose 7-phosphate + D-glyceraldehyde 3-phosphate = D-erythrose 4-phosphate + beta-D-fructose 6-phosphate [RHEA:17053]
